Lipoprotein biosynthesis (signal peptide cleavage) in Acidobacterium capsulatum ATCC 51196

Class: Protein modification. Proteins placed by automatic annotation (unreviewed entries).

Other members. Genes: lspA (ACP_0490, C1F0Z0)
